EMBL GEMs Legionella saoudiensis LH SWC: Aromatic Compound degradation
Organism: Legionella saoudiensis LH SWC
4 reactions and 1 gene.
The model file names no subsystems; reactions are grouped by the subsystem or pathway that their identifiers have in BiGG, VMH, KEGG or MetaCyc, so a group may be only a fragment of its pathway.

- CoA + 4 H+ + O-Succinylbenzoyl-CoA ⇌ Succinyl-CoA + Benzoyl-CoA in the cytosol. Benzoylsuccinyl-CoA thiolase, no gene assigned.
- 4 H+ + Succinyl-CoA + Benzoate ⇌ Succinate + Benzoyl-CoA in the cytosol. Succinyl:benzoate CoA transferase, no gene assigned.
- H2O + NAD+ + Benzaldehyde → 2 H+ + NADH + Benzoate in the cytosol. Benzaldehyde dehydrogenase (EC 1.2.1.29), encoded by WP_058534650.1.
- H2O + NAD+ + 4-Hydroxybenzaldehyde → 4-Hydroxybenzoate + 2 H+ + NADH in the cytosol. VNDH 2 (EC 1.2.1.64), encoded by WP_058534650.1.